superpathway of branched chain amino acid biosynthesis

Organism: Cicer arietinum ICC4958
Source: Carietinum_icc4958Cyc enzyme list, placed on PMN pathways by enzyme name (computationally predicted pathway/genome database)

Identifier: BRANCHED-CHAIN-AA-SYN-PWY
Synonyms: superpathway of L-leucine, L-valine, and L-isoleucine biosynthesis
Pathway class: Proteinogenic Amino Acid Biosynthesis
Sub-pathways: L-valine biosynthesis; L-isoleucine biosynthesis I (from threonine); L-leucine biosynthesis
Linked pathways: L-threonine -> L-threonine biosynthesis
Evidence in the reference record: computational

Steps:
[L-valine biosynthesis]
1. H+ + 2 pyruvate => (S)-2-acetolactate + CO2 (EC 2.2.1.6; ACETOLACTSYN-RXN)
   enzyme: acetolactate synthase, encoded by Ca_19583, Ca_14801, Ca_02679, Ca_29021, Ca_29242, Ca_04396
2. (S)-2-acetolactate + NADPH + H+ => (2R)-2,3-dihydroxy-3-methylbutanoate + NADP+ (EC 1.1.1.86; ACETOLACTREDUCTOISOM-RXN)
   enzyme: (2R)-2,3-dihydroxy-3-methylbutanoate:NADP+ oxidoreductase (isomerizing), encoded by Ca_00584, Ca_28727, Ca_17134, Ca_29985
3. (2R)-2,3-dihydroxy-3-methylbutanoate => 3-methyl-2-oxobutanoate + H2O (EC 4.2.1.9; DIHYDROXYISOVALDEHYDRAT-RXN)
   enzyme: 2,3-dihydroxy-isovalerate dehydratase, encoded by Ca_02292, Ca_28662, Ca_29373
4. L-glutamate + 3-methyl-2-oxobutanoate <=> L-valine + 2-oxoglutarate (EC 2.6.1.42; BRANCHED-CHAINAMINOTRANSFERVAL-RXN)
   no enzyme is linked to this step in the database
[L-leucine biosynthesis]
5. acetyl-CoA + 3-methyl-2-oxobutanoate + H2O => (2S)-2-isopropylmalate + coenzyme A + H+ (EC 2.3.3.13; 2-ISOPROPYLMALATESYN-RXN)
   enzyme: 2-isopropylmalate synthase, encoded by Ca_26022, Ca_09326
6. (2S)-2-isopropylmalate <=> 2-isopropylmaleate + H2O (EC 4.2.1.33; 3-ISOPROPYLMALISOM-RXN)
   enzyme: (2S)-2-isopropylmalate hydro-lyase (2-isopropylmaleate-forming), encoded by Ca_28462, Ca_18029, Ca_11568
7. 2-isopropylmaleate + H2O <=> (2R,3S)-3-isopropylmalate (EC 4.2.1.33; RXN-8991)
   enzyme: 3-isopropylmalate dehydratase, encoded by Ca_28462, Ca_18029, Ca_11568
8. (2R,3S)-3-isopropylmalate + NAD+ => (2S)-2-isopropyl-3-oxosuccinate + NADH + H+ (EC 1.1.1.85; 3-ISOPROPYLMALDEHYDROG-RXN)
   enzyme: 3-isopropylmalate dehydrogenase, encoded by Ca_00126, Ca_29738, Ca_04984, Ca_04985
9. H+ + (2S)-2-isopropyl-3-oxosuccinate => 4-methyl-2-oxopentanoate + CO2 (RXN-7800; spontaneous)
10. L-glutamate + 4-methyl-2-oxopentanoate <=> L-leucine + 2-oxoglutarate (EC 2.6.1.6, 2.6.1.42; BRANCHED-CHAINAMINOTRANSFERLEU-RXN)
   enzyme: leucine transaminase, encoded by Ca_13568, Ca_14825, Ca_16099, Ca_16105, Ca_16561, Ca_16688, Ca_09250, Ca_22722
[L-isoleucine biosynthesis I (from threonine)]
11. L-threonine => (Z)-2-aminobutenoate + H2O (RXN-15122)
   enzyme: threonine deaminase, encoded by Ca_09546, Ca_11382, Ca_11758
12. (Z)-2-aminobutenoate => 2-iminobutanoate (RXN-15121; spontaneous)
13. 2-iminobutanoate + H2O => 2-oxobutanoate + ammonium (EC 3.5.99.10; RXN-15123; spontaneous)
   follows step 11
14. H+ + pyruvate + 2-oxobutanoate => (S)-2-aceto-2-hydroxybutanoate + CO2 (EC 2.2.1.6; ACETOOHBUTSYN-RXN)
   no enzyme is linked to this step in the database
   follows step 11
15. H+ + (S)-2-aceto-2-hydroxybutanoate + NADPH => (R)-2,3-dihydroxy-3-methylpentanoate + NADP+ (EC 1.1.1.86; ACETOOHBUTREDUCTOISOM-RXN)
   no enzyme is linked to this step in the database
16. (R)-2,3-dihydroxy-3-methylpentanoate => (3S)-3-methyl-2-oxopentanoate + H2O (EC 4.2.1.9; DIHYDROXYMETVALDEHYDRAT-RXN)
   no enzyme is linked to this step in the database
17. L-glutamate + (3S)-3-methyl-2-oxopentanoate => L-isoleucine + 2-oxoglutarate (EC 2.6.1.42; BRANCHED-CHAINAMINOTRANSFERILEU-RXN)
   no enzyme is linked to this step in the database

Genes (33): Ca_19583, Ca_14801, Ca_02679, Ca_29021, Ca_29242, Ca_04396, Ca_00584, Ca_28727, Ca_17134, Ca_29985, Ca_02292, Ca_28662, Ca_29373, Ca_26022, Ca_09326, Ca_28462, Ca_18029, Ca_11568, Ca_00126, Ca_29738, Ca_04984, Ca_04985, Ca_13568, Ca_14825, Ca_16099, Ca_16105, Ca_16561, Ca_16688, Ca_09250, Ca_22722, Ca_09546, Ca_11382, Ca_11758
